L-ascorbate biosynthesis in Elaeis guineensis

Class: Cofactor biosynthesis. Proteins placed by automatic annotation (unreviewed entries).

Member: L-gulonolactone oxidase (EC 1.1.3.8). Genes: LOC105042184 (A0A6I9QYV4), LOC105047414 (A0A6I9RDS2), LOC105055864 (A0A6I9S1D0), LOC105059298 (A0A6I9SJS3)
  L-gulono-1,4-lactone + O2 = L-ascorbate + H2O2 + H(+) [RHEA:32363]
Other members. Genes: LOC105045546 (A0A6I9R7R7)
